One subsystem of AGORA2 Eikenella corrodens ATCC 23834, a genome-scale metabolic model of Eikenella corrodens ATCC 23834, version 2.01: 6 reactions and 6 genes.

1. 3, 4-Dihydroxyphenylethyleneglycol:NAD+ Oxidoreductase, EC 1.1.1.1
   3,4-Dihydroxymandelaldehyde + H+ + NADH <-> 3,4-Dihydroxyphenylethyleneglycol + NAD+  (cytosol)
   Genes: g.2194.peg.669 or g.2194.peg.1654

2. 5 carboxy 2 oxohept 3 enedioate decarboxylation, EC 4.1.1.68
   5-Carboxy-2-oxohept-3-enedioate + H+ -> 2-Hydroxyhepta-2-4-dienedioate + CO2  (cytosol)
   Genes: g.2194.peg.248

3. Arogenate dehydrogenase (NAD+), EC 1.3.1.43
   L-Arogenate + NAD+ <-> CO2 + NADH + L-tyrosine  (cytosol)
   Genes: 546274.4.2265_23.peg

4. Tyrosine Transaminase, EC 2.6.1.1, 2.6.1.5, 2.6.1.57, 2.6.1.9
   2-Oxoglutarate + L-tyrosine <-> 3-(4-hydroxyphenyl)pyruvate + L-glutamate  (cytosol)
   Genes: 546274.4.315_16.peg

5. prephenate dehydrogenase, EC 1.3.1.12
   NAD+ + Prephenate -> 3-(4-hydroxyphenyl)pyruvate + CO2 + NADH  (cytosol)
   Genes: 546274.4.2265_23.peg

6. PrephenateNADP+ oxidoreductase(decarboxylating), EC 1.3.1.13
   NADP+ + Prephenate -> 3-(4-hydroxyphenyl)pyruvate + CO2 + NADPH  (cytosol)
   Genes: g.2194.peg.1782

Subsystem: Tyrosine metabolism